Acetyl-CoA biosynthesis in Vreelandella songnenensis

Class: Metabolic intermediate biosynthesis. Proteins placed by automatic annotation (unreviewed entries).

Sub-pathway: acetyl-CoA from acetate
Step 1 of 2: acetate kinase (EC 2.7.2.1). Genes: ackA (B0H98_103297, A0A2T0V5C1)
  acetate + ATP = acetyl phosphate + ADP [RHEA:11352]

Not placed at a step:
Other members. Genes: B0H98_103296 (A0A2T0V5B8)
